Organism: Methylomonas denitrificans. Proteins placed by automatic annotation (unreviewed entries).

Sub-pathway: CDP-diacylglycerol from sn-glycerol 3-phosphate
Step 3 of 3: phosphatidate cytidylyltransferase (EC 2.7.7.41). Genes: JT25_019995 (A0A140E5S1)
  a 1,2-diacyl-sn-glycero-3-phosphate + CTP + H(+) = a CDP-1,2-diacyl-sn-glycerol + diphosphate [RHEA:16229]

Pathway: CDP-diacylglycerol biosynthesis (phospholipid metabolism) in Methylomonas denitrificans.
